Neurotrophin signaling pathway - Mustela nigripes (black-footed ferret)
KEGG pathway mnp04722
Organism: Mustela nigripes (black-footed ferret) (Eukaryotes > Animals > Mammals > Carnivora)
Genes are placed on KEGG's reference pathway by orthology. The organism may not use every step.
Class: Organismal Systems > Nervous system

Interactions and regulation (reference wiring, genes placed by orthology)
  NGF activates NTRK1 and NGFR by binding.
  NTRK1 activates KIDINS220, SH2B2, SH2B3/SH2B1, SHC1 group (SHC1, SHC2, SHC3, SHC4) and IRS1 by phosphorylation.
  NTRK1 activates FRS2 and PLCG1/PLCG2.
  NTRK1 binds GRB2, ABL1 and MATK.
  FRS2 binds CRK/CRKL.
  CRK/CRKL binds RAPGEF1.
  RAPGEF1 activates RAP1A/RAP1B.
  RAP1A/RAP1B activates BRAF.
  BRAF activates MAP2K1/MAP2K2.
  MAP2K1/MAP2K2 activates MAPK1/MAPK3/132008541 [ERK] by phosphorylation.
  MAPK1/MAPK3/132008541 [ERK] activates RPS6KA1 group (RPS6KA1, RPS6KA6, RPS6KA3, RPS6KA2) and RPS6KA5 by phosphorylation.
  MAPK1/MAPK3/132008541 [ERK] inhibits HRAS group (HRAS, KRAS, NRAS, 132027717 [HRAS], 132002077 [NRAS]) by phosphorylation.
  HRAS group activates RAF1/BRAF and PIK3R3 group (PIK3R3, PIK3R2, PIK3R1, PIK3CD, PIK3CB, PIK3CA).
  HRAS group indirectly activates MAP3K3.
  HRAS group indirectly activates MAPK14 group (MAPK14, MAPK13, MAPK11, MAPK12) by phosphorylation.
  MAP3K3 activates MAP2K5 by phosphorylation.
  MAP2K5 activates MAPK7 by phosphorylation.
  MAPK7 activates RPS6KA1 group by phosphorylation.
  RPS6KA1 group activates ATF4/132009003 [ATF4] by phosphorylation.
  RPS6KA1 group inhibits HRAS group by phosphorylation.
  ATF4/132009003 [ATF4] induces expression of BCL2.
  RAF1/BRAF activates MAP2K1/MAP2K2 by phosphorylation.
  MAPK14 group activates MAPKAPK2 by phosphorylation.
  MAPKAPK2 activates ATF4/132009003 [ATF4].
  PIK3R3 group activates AKT1/AKT2/AKT3 and PDPK1 via Phosphatidylinositol-3,4,5-trisphosphate.
  PDPK1 activates AKT1/AKT2/AKT3.
  AKT1/AKT2/AKT3 indirectly phosphorylates NFKBIB/NFKBIA/NFKBIE.
  AKT1/AKT2/AKT3 inhibits FOXO3, BAD and GSK3B by phosphorylation.
  FOXO3 induces expression of FASLG.
  NFKBIB/NFKBIA/NFKBIE dissociates from NFKB1/RELA.
  RPS6KA5 activates ATF4/132009003 [ATF4] by phosphorylation.
  KIDINS220 binds CRK/CRKL.
  SH2B3/SH2B1 binds GRB2.
  GRB2 binds SOS2/SOS1 and PTPN11.
  PTPN11 binds PIK3R3 group.
  SOS2/SOS1 activates HRAS group.
  SH2B2 binds GRB2.
  IRS1 activates PIK3R3 group.
  SHC1 group binds GAB1 and GRB2.
  GAB1 binds PIK3R3 group.
  PLCG1/PLCG2 activates PRKCD via Diacylglycerol.
  PLCG1/PLCG2 activates CALML4 group (CALML4, CALM1, CALML6, CALM3, CALM2, 132015160 [CALM], 132020019 [CALM], 132020856 [CALM]) via Calcium cation.
  CALML4 group activates CAMK2D group (CAMK2D, CAMK2B, CAMK2G, CAMK2A, CAMK4).
  CAMK2D group indirectly activates ATF4/132009003 [ATF4].
  PRKCD activates MAP2K1/MAP2K2.
  NGFR binds ARHGDIA/ARHGDIB/ARHGDIG, PRDM4, MAGED1, TRAF6, ZNF274, RIPK2/132026122 [RIPK2], IRAK1 group (IRAK1, IRAK2, IRAK3, IRAK4) and SORT1.
  NGFR inhibits RHOA.
  NGFR activates CDC42/132000635 [CDC42]/132017383 [CDC42], RAC1 and BEX3.
  NGFR inhibits PIK3R3 group via N-Acylsphingosine.
  ARHGDIA/ARHGDIB/ARHGDIG activates RHOA.
  TRAF6 ubiquitinates ZNF274.
  TRAF6 activates MAPK10/MAPK8/MAPK9.
  MAPK10/MAPK8/MAPK9 activates JUN and TP53.
  TP53 activates BAX.
  BEX3 binds YWHAE.
  RAC1 activates MAP3K1 and MAP3K5.
  MAP3K5 activates MAP2K7.
  MAP2K7 activates MAPK10/MAPK8/MAPK9.
  MAP3K1 activates MAP2K7.
  CDC42/132000635 [CDC42]/132017383 [CDC42] activates MAP3K1 and MAP3K5.
  BDNF activates NTRK2 and NGFR by binding.
  NTRK2 activates SH2B2, SH2B3/SH2B1, SHC1 group and IRS1 by phosphorylation.
  NTRK2 binds GRB2, ABL1 and MATK.
  NTRK2 activates PLCG1/PLCG2.
  NTF4 activates NTRK2 and NGFR by binding.
  NTF3 activates NTRK1, NTRK2, NTRK3 and NGFR by binding.
  NTRK3 activates SH2B2, SH2B3/SH2B1, SHC1 group and IRS1 by phosphorylation.
  NTRK3 binds GRB2, ABL1 and MATK.
  NTRK3 activates PLCG1/PLCG2.
  TP73 inhibits TP53.
  The complex of IRAK1 group + TRAF6 indirectly activates IKBKB.
  IKBKB phosphorylates NFKBIB/NFKBIA/NFKBIE.

Genes
  PIK3CD (132001008): phosphatidylinositol 4,5-bisphosphate 3-kinase catalytic subunit delta isoform isoform X1 [K00922; EC 2.7.1.153]
  PIK3CB (132010495): LOW QUALITY PROTEIN: phosphatidylinositol 4,5-bisphosphate 3-kinase catalytic subunit beta isoform [K00922; EC 2.7.1.153]
  PIK3CA (132012033): phosphatidylinositol 4,5-bisphosphate 3-kinase catalytic subunit alpha isoform [K00922; EC 2.7.1.153]
  PLCG1 (132021927): 1-phosphatidylinositol 4,5-bisphosphate phosphodiesterase gamma-1 isoform X1 [K01116; EC 3.1.4.11]
  BAD (132019536): bcl2-associated agonist of cell death [K02158]
  BAX (132006078): apoptosis regulator BAX [K02159]
  BCL2 (132023669): apoptosis regulator Bcl-2 isoform X1 [K02161]
  CALML4 (131999557): calmodulin-like protein 4 [K02183]
  CALM1 (132000098): calmodulin-1 [K02183]
  CALML6 (132002170): calmodulin-like protein 6 [K02183]
  CALM3 (132005201): calmodulin-3 [K02183]
  132015160: calmodulin-1-like [K02183]
  132020019: calmodulin-like protein 3 [K02183]
  132020856: calmodulin-like [K02183]
  CALM2 (132021617): calmodulin-2 [K02183]
  NFKB1 (132001757): nuclear factor NF-kappa-B p105 subunit isoform X1 [K02580]
  NFKBIB (132005204): NF-kappa-B inhibitor beta isoform X1 [K02581]
  NGF (132000669): beta-nerve growth factor [K02582]
  NGFR (132003442): tumor necrosis factor receptor superfamily member 16 [K02583]
  PIK3R3 (132000809): phosphatidylinositol 3-kinase regulatory subunit gamma isoform X1 [K02649]
  PIK3R2 (132011173): phosphatidylinositol 3-kinase regulatory subunit beta [K02649]
  PIK3R1 (132028693): phosphatidylinositol 3-kinase regulatory subunit alpha isoform X1 [K02649]
  HRAS (132016391): GTPase HRas isoform X1 [K02833]
  132027717: LOW QUALITY PROTEIN: ras protein let-60-like [K02833]
  GSK3B (132012195): glycogen synthase kinase-3 beta isoform X1 [K03083; EC 2.7.11.26]
  SOS2 (131999927): son of sevenless homolog 2 isoform X1 [K03099]
  SOS1 (132021307): son of sevenless homolog 1 isoform X1 [K03099]
  TRAF6 (132021320): TNF receptor-associated factor 6 [K03175; EC 2.3.2.27]
  NTRK1 (132025841): high affinity nerve growth factor receptor [K03176; EC 2.7.10.1]
  RAP1A (132001295): ras-related protein Rap-1A [K04353]
  BDNF (132021809): brain-derived neurotrophic factor [K04355]
  NTF3 (132020814): neurotrophin-3 [K04356]
  NTRK2 (132024768): BDNF/NT-3 growth factors receptor isoform X1 [K04360; EC 2.7.10.1]
  GRB2 (132003151): growth factor receptor-bound protein 2 [K04364]
  BRAF (132015636): serine/threonine-protein kinase B-raf [K04365; EC 2.7.11.1]
  RAF1 (132011570): RAF proto-oncogene serine/threonine-protein kinase isoform X1 [K04366; EC 2.7.11.1]
  MAP2K1 (131999543): dual specificity mitogen-activated protein kinase kinase 1 [K04368; EC 2.7.12.2]
  MAP2K2 (132010799): dual specificity mitogen-activated protein kinase kinase 2 isoform X1 [K04369; EC 2.7.12.2]
  132008541: mitogen-activated protein kinase 1-like [K04371; EC 2.7.11.24]
  MAPK1 (132023779): mitogen-activated protein kinase 1 [K04371; EC 2.7.11.24]
  MAPK3 (132026755): mitogen-activated protein kinase 3 [K04371; EC 2.7.11.24]
  RPS6KA1 (132001847): ribosomal protein S6 kinase alpha-1 isoform X1 [K04373; EC 2.7.11.1]
  RPS6KA6 (132006966): ribosomal protein S6 kinase alpha-6 isoform X1 [K04373; EC 2.7.11.1]
  RPS6KA3 (132007608): ribosomal protein S6 kinase alpha-3 isoform X1 [K04373; EC 2.7.11.1]
  RPS6KA2 (132018459): ribosomal protein S6 kinase alpha-2 isoform X1 [K04373; EC 2.7.11.1]
  132009003: cyclic AMP-dependent transcription factor ATF-4-like [K04374]
  ATF4 (132019205): cyclic AMP-dependent transcription factor ATF-4 [K04374]
  FASLG (132026045): tumor necrosis factor ligand superfamily member 6 [K04389]
  RAC1 (132026481): ras-related C3 botulinum toxin substrate 1 isoform X1 [K04392]
  132000635: cell division control protein 42 homolog [K04393]
  CDC42 (132001733): cell division control protein 42 homolog isoform X1 [K04393]
  132017383: cell division control protein 42 homolog [K04393]
  MAP3K1 (132028649): mitogen-activated protein kinase kinase kinase 1 isoform X1 [K04416; EC 2.7.11.25]
  MAP3K3 (132004017): mitogen-activated protein kinase kinase kinase 3 isoform X1 [K04421; EC 2.7.11.25]
  MAP3K5 (132018185): mitogen-activated protein kinase kinase kinase 5 [K04426; EC 2.7.11.25]
  MAP2K7 (132010893): dual specificity mitogen-activated protein kinase kinase 7 isoform X1 [K04431; EC 2.7.12.2]
  CRK (132004503): adapter molecule crk isoform X1 [K04438]
  CRKL (132023406): crk-like protein [K04438]
  MAPK10 (132001060): mitogen-activated protein kinase 10 isoform X1 [K04440; EC 2.7.11.24]
  MAPK8 (132016577): mitogen-activated protein kinase 8 isoform X1 [K04440; EC 2.7.11.24]
  MAPK9 (132027429): mitogen-activated protein kinase 9 isoform X1 [K04440; EC 2.7.11.24]
  MAPK14 (132017920): mitogen-activated protein kinase 14 isoform X1 [K04441; EC 2.7.11.24]
  MAPK13 (132017921): mitogen-activated protein kinase 13 isoform X1 [K04441; EC 2.7.11.24]
  MAPK11 (132019083): mitogen-activated protein kinase 11 [K04441; EC 2.7.11.24]
  MAPK12 (132019085): mitogen-activated protein kinase 12 isoform X1 [K04441; EC 2.7.11.24]
  MAPKAPK2 (132025572): MAP kinase-activated protein kinase 2 [K04443; EC 2.7.11.1]
  RPS6KA5 (132000094): ribosomal protein S6 kinase alpha-5 isoform X1 [K04445; EC 2.7.11.1]
  JUN (132000935): transcription factor Jun [K04448]
  TP53 (132003790): cellular tumor antigen p53 isoform X1 [K04451]
  AKT1 (132000311): RAC-alpha serine/threonine-protein kinase [K04456; EC 2.7.11.1]
  AKT2 (132005674): RAC-beta serine/threonine-protein kinase isoform X1 [K04456; EC 2.7.11.1]
  AKT3 (132025379): RAC-gamma serine/threonine-protein kinase [K04456; EC 2.7.11.1]
  MAP2K5 (131999552): dual specificity mitogen-activated protein kinase kinase 5 isoform X1 [K04463; EC 2.7.12.2]
  MAPK7 (132004382): mitogen-activated protein kinase 7 [K04464; EC 2.7.11.24]
  PSEN1 (132000196): presenilin 1 [K04505; EC 3.4.23.-]
  RHOA (132011318): transforming protein RhoA [K04513]
  CAMK2D (132002521): calcium/calmodulin-dependent protein kinase type II subunit delta isoform X1 [K04515; EC 2.7.11.17]
  CAMK2B (132016071): calcium/calmodulin-dependent protein kinase type II subunit beta isoform X1 [K04515; EC 2.7.11.17]
  CAMK2G (132016520): calcium/calmodulin-dependent protein kinase type II subunit gamma isoform X1 [K04515; EC 2.7.11.17]
  CAMK2A (132028323): calcium/calmodulin-dependent protein kinase type II subunit alpha isoform X1 [K04515; EC 2.7.11.17]
  PSEN2 (132025399): presenilin 2 [K04522; EC 3.4.23.-]
  IRAK1 (132007541): interleukin-1 receptor-associated kinase 1 isoform X1 [K04730; EC 2.7.11.1]
  IRAK2 (132009886): interleukin-1 receptor-associated kinase-like 2 isoform X1 [K04731; EC 2.7.11.1]
  IRAK3 (132019448): interleukin-1 receptor-associated kinase 3 [K04732; EC 2.7.11.1]
  IRAK4 (132019603): interleukin-1 receptor-associated kinase 4 isoform X1 [K04733; EC 2.7.11.1]
  NFKBIA (131999888): NF-kappa-B inhibitor alpha [K04734]
  RELA (132018657): transcription factor p65 [K04735]
  NTRK3 (131999064): NT-3 growth factor receptor isoform X1 [K05101; EC 2.7.10.1]
  PLCG2 (132005665): 1-phosphatidylinositol 4,5-bisphosphate phosphodiesterase gamma-2 [K05859; EC 3.1.4.11]
  CAMK4 (132028842): calcium/calmodulin-dependent protein kinase type IV isoform X1 [K05869; EC 2.7.11.17]
  NFKBIE (132018011): NF-kappa-B inhibitor epsilon [K05872]
  PRKCD (132011420): protein kinase C delta type isoform X1 [K06068; EC 2.7.11.13]
  PDPK1 (132027002): 3-phosphoinositide-dependent protein kinase 1 isoform X1 [K06276; EC 2.7.11.1]
  RAPGEF1 (132024311): Rap guanine nucleotide exchange factor 1 [K06277]
  SHC1 (132025921): SHC-transforming protein 1 isoform X1 [K06279]
  ABL1 (132024324): tyrosine-protein kinase ABL1 isoform X1 [K06619; EC 2.7.10.2]
  YWHAE (132004535): 14-3-3 protein epsilon isoform X1 [K06630]
  SH2B2 (132026590): SH2B adapter protein 2 [K07193]
  IKBKB (132006530): inhibitor of nuclear factor kappa-B kinase subunit beta isoform X1 [K07209; EC 2.7.11.10]
  PTPN11 (132023174): tyrosine-protein phosphatase non-receptor type 11 isoform X1 [K07293; EC 3.1.3.48]
  KRAS (132019561): GTPase KRas isoform X1 [K07827]
  NRAS (132001334): GTPase NRas [K07828]
  132002077: LOW QUALITY PROTEIN: GTPase NRas-like [K07828]
  RAP1B (132019439): ras-related protein Rap-1b [K07836]
  RIPK2 (132014142): receptor-interacting serine/threonine-protein kinase 2 [K08846; EC 2.7.11.1]
  132026122: LOW QUALITY PROTEIN: receptor-interacting serine/threonine-protein kinase 2-like [K08846; EC 2.7.11.1]
  MATK (132009652): megakaryocyte-associated tyrosine-protein kinase [K08888; EC 2.7.10.2]
  FOXO3 (132018343): LOW QUALITY PROTEIN: forkhead box protein O3 [K09408]
  GAB1 (131999865): GRB2-associated-binding protein 1 [K09593]
  TP73 (132001872): tumor protein p73 isoform X1 [K10148]
  SORT1 (132001250): sortilin [K12388]
  NTF4 (132004785): neurotrophin-4 [K12457]
  ZNF274 (132005117): neurotrophin receptor-interacting factor homolog isoform X1 [K12458]
  SH2B3 (132023161): SH2B adaptor protein 1/3 [K12459]
  SH2B1 (132026780): SH2B adaptor protein 1/3 [K12459]
  KIDINS220 (132021114): ankyrin repeat-rich membrane spanning protein [K12460]
  FRS2 (132019426): fibroblast growth factor receptor substrate 2 [K12461]
  ARHGDIA (132003408): rho GDP-dissociation inhibitor 1 [K12462]
  ARHGDIB (132019514): rho GDP-dissociation inhibitor 2 [K12462]
  ARHGDIG (132027100): rho GDP-dissociation inhibitor 3 [K12462]
  PRDM4 (132019285): PR domain zinc finger protein 4 [K12463; EC 2.1.1.-]
  MAGED1 (132006710): melanoma-associated antigen D1 [K12464]
  BEX3 (132007314): protein BEX3 [K12465]
  IRS1 (132013605): insulin receptor substrate 1 [K16172]
  SHC2 (132010667): SHC-transforming protein 2 [K17447]
  SHC3 (132024896): SHC-transforming protein 3 [K17448]
  SHC4 (131999737): SHC-transforming protein 4 [K17449]
